One subsystem of EMBL GEMs Nitratireductor basaltis RR3 28, a genome-scale metabolic model of Nitratireductor basaltis RR3 28: 9 reactions and 1 gene.
The model file names no subsystems; reactions are grouped by the subsystem or pathway that their identifiers have in BiGG, VMH, KEGG or MetaCyc, so a group may be only a fragment of its pathway.

reaction | equation | compartment | EC | gene rule | PMID
FASm220 | 3 H+ + (S)-Methylmalonyl-CoA + 2 Nicotinamide adenine dinucleotide phosphate - reduced + Arachidic acid → CO2 + Coenzyme A + H2O + 2 Nicotinamide adenine dinucleotide phosphate + Methyl behenic acid | cytosol | - | WP_075997732.1 | -
FASm240 | 3 H+ + (S)-Methylmalonyl-CoA + 2 Nicotinamide adenine dinucleotide phosphate - reduced + Methyl behenic acid → CO2 + Coenzyme A + H2O + 2 Nicotinamide adenine dinucleotide phosphate + Dimethyl lignoceric acid | cytosol | - | WP_075997732.1 | -
FASm260 | 3 H+ + (S)-Methylmalonyl-CoA + 2 Nicotinamide adenine dinucleotide phosphate - reduced + Dimethyl lignoceric acid → CO2 + Coenzyme A + H2O + 2 Nicotinamide adenine dinucleotide phosphate + Tri-methyl hexacosanoate | cytosol | - | WP_075997732.1 | -
FASm280 | 3 H+ + (S)-Methylmalonyl-CoA + 2 Nicotinamide adenine dinucleotide phosphate - reduced + Tri-methyl hexacosanoate → CO2 + Coenzyme A + H2O + 2 Nicotinamide adenine dinucleotide phosphate + Tetra-methyl octacosanoate | cytosol | - | WP_075997732.1 | -
PDIMAS | 2 H+ + 2 Tetra-methyl octacosanoate + Phthiocerol A → 2 H2O + Phthiocerol dimycocerosate A (Mtb) | cytosol | - | - | -
PREPTHS | 14 H+ + 2 Malonyl-CoA + 2 (S)-Methylmalonyl-CoA + 10 Nicotinamide adenine dinucleotide phosphate - reduced + Eicosanoyl-ACP (n-C20:0) → 2 CO2 + 4 Coenzyme A + 5 H2O + 10 Nicotinamide adenine dinucleotide phosphate + Phthiocerol precursor bound ACP | cytosol | - | - | -
PREPHACPH | H2O + Phthiocerol precursor bound ACP → Acyl carrier protein + H+ + Phthiocerol precursor | cytosol | - | - | -
PHTHDLS | H+ + Phthiocerol precursor → CO2 + Phthiodolone | cytosol | - | - | -
PHTHS | S-Adenosyl-L-methionine + Nicotinamide adenine dinucleotide phosphate - reduced + Phthiodolone → S-Adenosyl-L-homocysteine + Nicotinamide adenine dinucleotide phosphate + Phthiocerol A | cytosol | - | - | -

Subsystem: Membrane Metabolism